A KEGG organism pathway
Organism: Dickeya zeae (Prokaryotes > Bacteria > Enterobacteria > Dickeya)
Projected from a reference pathway through KEGG orthologs, so not all of it need apply to this organism.
Only part of this genome's gene assignments is listed here.

[Reactions]
cis-beta-D-Glucosyl-2-hydroxycinnamate => cis-2-Hydroxycinnamate. cis-beta-D-Glucosyl-2-hydroxycinnamate + H2O <=> cis-2-Hydroxycinnamate + D-Glucose (R04998, EC 3.2.1.21). Catalysed by beta-glucosidase: W909_07850.

The pathway described above: Biosynthesis of various plant secondary metabolites - Dickeya zeae
KEGG pathway dzc00999
Class: Metabolism > Biosynthesis of other secondary metabolites
